Photosynthesis > photophosphorylation > cytochrome b6/f complex > assembly > CCS cytochrome f/c6 maturation system (system II)
Saccharum spontaneum, MapMan bin assignment (PLAZA 5.0)

Identifier: 1.1.2.9.2
Parent bin: Photosynthesis > photophosphorylation > cytochrome b6/f complex > assembly
Child terms with annotated genes: Photosynthesis > photophosphorylation > cytochrome b6/f complex > assembly > CCS cytochrome f/c6 maturation system (system II) > assembly factor (Ccs1/CcsB) (3); Photosynthesis > photophosphorylation > cytochrome b6/f complex > assembly > CCS cytochrome f/c6 maturation system (system II) > assembly factor (Ccs5/CcdA) (2)

Photosynthesis > photophosphorylation > cytochrome b6/f complex > assembly > CCS cytochrome f/c6 maturation system (system II) > assembly factor (Ccs1/CcsB) (3):
- Sspon.01G0028690-1P
- Sspon.01G0028690-1A
- Sspon.01G0028690-2B

Photosynthesis > photophosphorylation > cytochrome b6/f complex > assembly > CCS cytochrome f/c6 maturation system (system II) > assembly factor (Ccs5/CcdA) (2):
- Sspon.05G0020000-1A
- Sspon.05G0020000-2C
